A KEGG organism pathway
Organism: Sulfurovum mangrovi (Prokaryotes > Bacteria > Campylobacterota > Sulfurovum)
Projected from a reference pathway through KEGG orthologs, so not all of it need apply to this organism.

Reactions
  Pyruvate <=> Acetyl-CoA. 2 Reduced ferredoxin + Acetyl-CoA + CO2 + 2 H+ <=> 2 Oxidized ferredoxin + Pyruvate + CoA (R01196, EC 1.2.7.1, 1.2.7.11). Catalysed by pyruvate ferredoxin oxidoreductase alpha subunit: LN246_01180, LN246_13705; pyruvate ferredoxin oxidoreductase beta subunit: LN246_01185; pyruvate ferredoxin oxidoreductase delta subunit: LN246_01175, LN246_13700; pyruvate ferredoxin oxidoreductase gamma subunit: LN246_01170, LN246_13695; 2-oxoglutarate/2-oxoacid ferredoxin oxidoreductase subunit alpha: LN246_02905, LN246_09110, LN246_13545; 2-oxoglutarate/2-oxoacid ferredoxin oxidoreductase subunit beta: LN246_02910, LN246_09115; pyruvate-ferredoxin/flavodoxin oxidoreductase: nifJ (LN246_04555).
  Pyruvate <=> Acetyl-CoA. Pyruvate + CoA + Oxidized flavodoxin <=> Acetyl-CoA + CO2 + Reduced flavodoxin (R10866, EC 1.2.8.1). Catalysed by pyruvate-ferredoxin/flavodoxin oxidoreductase: nifJ.
  (S)-Malate <=> Pyruvate + CO2. (S)-Malate + NADP+ <=> Pyruvate + CO2 + NADPH + H+ (R00216, EC 1.1.1.40). Catalysed by malate dehydrogenase (oxaloacetate-decarboxylating)(NADP+): LN246_02525, LN246_15170.
  Oxaloacetate <=> (S)-Malate. (S)-Malate + NAD+ <=> Oxaloacetate + NADH + H+ (R00342, EC 1.1.1.37). Catalysed by malate dehydrogenase: LN246_02860, LN246_02865, LN246_13505.
  Pyruvate <=> Phosphoenolpyruvate. ATP + Pyruvate + H2O <=> AMP + Phosphoenolpyruvate + Orthophosphate (R00199, EC 2.7.9.2). Catalysed by pyruvate, water dikinase: ppsA (LN246_05940).
  Acetyl phosphate => Acetate. Acetyl phosphate + H2O <=> Acetate + Orthophosphate (R00317, EC 3.6.1.7). Catalysed by acylphosphatase: LN246_04815.
  Acetate <=> Acetyl adenylate. ATP + Acetate <=> Diphosphate + Acetyl adenylate (R00316, EC 6.2.1.1). Catalysed by acetyl-CoA synthetase: acs (LN246_06800), acs (LN246_07700).
  Acetyl adenylate <=> Acetyl-CoA. Acetyl adenylate + CoA <=> AMP + Acetyl-CoA (R00236, EC 6.2.1.1). Catalysed by acetyl-CoA synthetase: acs.
  Acetyl-CoA => (R)-2-Hydroxybutane-1,2,4-tricarboxylate. Acetyl-CoA + H2O + 2-Oxoglutarate <=> (R)-2-Hydroxybutane-1,2,4-tricarboxylate + CoA (R00271, EC 2.3.3.14). Catalysed by homocitrate synthase NifV: nifV (LN246_08675).
  Pyruvate => Oxaloacetate. ATP + Pyruvate + HCO3- <=> ADP + Orthophosphate + Oxaloacetate (R00344, EC 6.4.1.1). Catalysed by pyruvate carboxylase subunit A: LN246_01495, LN246_14040; pyruvate carboxylase subunit B: LN246_07485.
  Acetyl-CoA => Malonyl-CoA. ATP + Acetyl-CoA + HCO3- <=> ADP + Orthophosphate + Malonyl-CoA (R00742, EC 6.4.1.2). Catalysed by acetyl-CoA carboxylase carboxyl transferase subunit alpha: accA (LN246_11780); acetyl-CoA carboxylase carboxyl transferase subunit beta: accD (LN246_04255).
  Acetyl-CoA => alpha-Isopropylmalate. alpha-Isopropylmalate + CoA <=> Acetyl-CoA + 3-Methyl-2-oxobutanoic acid + H2O (R01213, EC 2.3.3.13). Catalysed by 2-isopropylmalate synthase: LN246_10945.
  (R)-Lactate <=> Pyruvate. (R)-Lactate + NAD+ <=> Pyruvate + NADH + H+ (R00704, EC 1.1.1.28). Catalysed by D-lactate dehydrogenase: LN246_05925.
  Oxaloacetate <=> Phosphoenolpyruvate. ATP + Oxaloacetate <=> ADP + Phosphoenolpyruvate + CO2 (R00341, EC 4.1.1.49). Catalysed by phosphoenolpyruvate carboxykinase (ATP): pckA (LN246_07475).
  Oxaloacetate => Pyruvate. Oxaloacetate + 2 Sodium cation <=> Pyruvate + CO2 + 2 Sodium cation (R12212, EC 7.2.4.2). Catalysed by oxaloacetate decarboxylase (Na+ extruding) subunit gamma: LN246_07490; carboxybiotin decarboxylase: LN246_07480.
  (S)-Malate <=> Fumarate. (S)-Malate <=> Fumarate + H2O (R01082, EC 4.2.1.2). Catalysed by fumarate hydratase subunit alpha: LN246_02870, LN246_13510; fumarate hydratase subunit beta: LN246_02875; fumarate hydratase, class II: fumC (LN246_02880), fumC (LN246_13520).
  (S)-Malate <=> Oxaloacetate. (S)-Malate + FAD <=> Oxaloacetate + FADH2 (R01257, EC 1.1.5.4). Catalysed by malate dehydrogenase (quinone): LN246_04515.
  Ethanol <=> Acetaldehyde. Ethanol + NADP+ <=> Acetaldehyde + NADPH + H+ (R00746, EC 1.1.1.2). Catalysed by alcohol dehydrogenase (NADP+): LN246_06415.
  Ethanol <=> Acetaldehyde. Ethanol + NAD+ <=> Acetaldehyde + NADH + H+ (R00754, EC 1.1.1.1). Catalysed by alcohol dehydrogenase: LN246_00970.
  (R)-S-Lactoylglutathione => (R)-Lactate. (R)-S-Lactoylglutathione + H2O <=> Glutathione + (R)-Lactate (R01736, EC 3.1.2.6). Catalysed by hydroxyacylglutathione hydrolase: LN246_03560.

Compounds on the reference map, across all species
Pyruvate; Acetyl-CoA; Acetate; Oxaloacetate; Succinate; Formate; Thiamin diphosphate; Phosphoenolpyruvate; Malonyl-CoA; Acetaldehyde; Fumarate; (S)-Malate; (S)-Lactate; Acetyl phosphate; (R)-Lactate; Acetoacetyl-CoA; (S)-Lactaldehyde; Ethanol; Methylglyoxal; (R)-Lactaldehyde; (R)-2-Hydroxybutane-1,2,4-tricarboxylate; (R)-2-Ethylmalate; alpha-Isopropylmalate; Acetylenedicarboxylate; (R)-S-Lactoylglutathione; 2-Hydroxyethylenedicarboxylate; 2-(alpha-Hydroxyethyl)thiamine diphosphate; Acetyl adenylate; 2-Propylmalate; Enzyme N6-(lipoyl)lysine; Enzyme N6-(dihydrolipoyl)lysine; [Dihydrolipoyllysine-residue acetyltransferase] S-acetyldihydrolipoyllysine

Name of this pathway: Pyruvate metabolism - Sulfurovum mangrovi
KEGG pathway smab00620
Class: Metabolism > Carbohydrate metabolism

Modules complete in this genome
  Pyruvate oxidation, pyruvate => acetyl-CoA (M00307)

Related pathways
  Glycolysis / Gluconeogenesis; Citrate cycle (TCA cycle); Fatty acid biosynthesis; Alanine, aspartate and glutamate metabolism; Glycine, serine and threonine metabolism; Valine, leucine and isoleucine biosynthesis; Lysine biosynthesis; Glyoxylate and dicarboxylate metabolism; Propanoate metabolism; Butanoate metabolism; Nicotinate and nicotinamide metabolism
